Acetyl-CoA biosynthesis in Luteimonas salinisoli

Class: Metabolic intermediate biosynthesis. Proteins placed by automatic annotation (unreviewed entries).

Sub-pathway: acetyl-CoA from acetate
Step 1 of 2: acetate kinase (EC 2.7.2.1). Genes: ackA (H0E84_12785, A0A853JF76)
  acetate + ATP = acetyl phosphate + ADP [RHEA:11352]
